7,8-dihydroneopterin triphosphate biosynthesis in Salimicrobium halophilum

Class: Cofactor biosynthesis. Proteins placed by automatic annotation (unreviewed entries).

Sub-pathway: 7,8-dihydroneopterin triphosphate from GTP
Step 1 of 1: GTP cyclohydrolase I (EC 3.5.4.16). Genes: folE2 (SAMN04490247_0398, A0A1G8Q584)
  GTP + H2O = 7,8-dihydroneopterin 3'-triphosphate + formate + H(+) [RHEA:17473]
